alpha-Linolenic acid metabolism in unclassified Ruminococcaceae (metagenomic species pangenome msp_0393)
Subsystem of Gut microbiome atlas model msp_0393, a genome-scale metabolic model of unclassified Ruminococcaceae (metagenomic species pangenome msp_0393). It holds 6 reactions.
The model file names no subsystems; reactions are grouped by the subsystem or pathway that their identifiers have in BiGG, VMH, KEGG or MetaCyc, so a group may be only a fragment of its pathway.

1. rxn07679, EC 4.2.1.17, 4.2.1.74
   H2O + trans-2-Enoyl-OPC8-CoA → 3-Hydroxy-OPC8-CoA  (cytosol)

2. rxn07681, EC 2.3.1.16
   CoA + 3-Oxo-OPC8-CoA → Acetyl-CoA + OPC6-CoA  (cytosol)

3. rxn07683, EC 4.2.1.17, 4.2.1.74
   H2O + trans-2-Enoyl-OPC6-CoA → 3-Hydroxy-OPC6-CoA  (cytosol)

4. rxn07685, EC 2.3.1.16
   CoA + 3-Oxo-OPC6-CoA → Acetyl-CoA + OPC4-CoA  (cytosol)

5. rxn07687, EC 4.2.1.17, 4.2.1.74
   H2O + trans-2-Enoyl-OPC4-CoA → 3-Hydroxy-OPC4-CoA  (cytosol)

6. rxn07689, EC 2.3.1.16
   CoA + 3-Oxo-OPC4-CoA → Acetyl-CoA + (+)-7-Isojasmonic acid CoA  (cytosol)